Cell cycle organisation > cell cycle control > cyclin-dependent regulation > cyclin-dependent protein kinase inhibitor activities > inhibitor (KRP/ICK)
Punica granatum, MapMan bin assignment (PLAZA 5.0)

Identifier: 13.1.1.3.1
Parent bin: Cell cycle organisation > cell cycle control > cyclin-dependent regulation > cyclin-dependent protein kinase inhibitor activities

Genes assigned to this bin (4):
- PGR044G2689
- PGR083G2255
- PGR102G1661
- PGR142G4424
